One subsystem of AGORA2 Mobiluncus holmesii ATCC 35242, a genome-scale metabolic model of Mobiluncus holmesii ATCC 35242, version 2.01: 8 reactions and 9 genes.
Reactions are grouped by the subsystem they have in other AGORA2 strains.

- L-aspartate + Carbamoyl phosphate -> N-Carbamoyl-L-aspartate + H+ + phosphate in the cytoplasm. aspartate carbamoyltransferase (EC 2.1.3.2), encoded by HMPREF0576_RS03110.
- (S)-dihydroorotate + H2O <-> N-Carbamoyl-L-aspartate + H+ in the cytoplasm. Dihydroorotase (EC 3.5.2.3), encoded by HMPREF0576_RS03115.
- ATP + L-glutamine + H2O + UTP -> ADP + CTP + L-glutamate + 2 H+ + phosphate in the cytoplasm. CTP Synthase (Glutamine) (EC 6.3.4.2), no gene assigned.
- (S)-dihydroorotate + Ubiquinone-8 -> Orotate + Ubiquinol-8 in the cytoplasm. dihydoorotic acid dehydrogenase (quinone8) (EC 1.3.5.2), encoded by HMPREF0576_RS02655.
- Orotate + 5-Phospho-alpha-D-ribose 1-diphosphate -> Orotidine 5-phosphate + Diphosphate in the cytoplasm. Orotidine-5-phosphate pyrophosphate phosphoribosyltransferase (EC 2.4.2.10), encoded by HMPREF0576_RS08590.
- H+ + Orotidine 5-phosphate -> CO2 + UMP in the cytoplasm. Orotidine-5-Phosphate Decarboxylase (EC 4.1.1.23), encoded by HMPREF0576_RS03120.
- (S)-dihydroorotate + Menaquinone 8 -> Menaquinol 8 + Orotate in the cytoplasm. dihydroorotic acid (menaquinone-8) (EC 1.3.5.2), encoded by HMPREF0576_RS02655.
- alpha-D-Ribose 5-phosphate + uracil <-> H2O + Pseudouridine 5-phosphate in the cytoplasm. yUMP synthetase (EC 4.2.1.70), encoded by (HMPREF0576_RS00845 and HMPREF0576_RS01670) or (HMPREF0576_RS02405 and HMPREF0576_RS03565).

Genes: HMPREF0576_RS03110, HMPREF0576_RS02655, HMPREF0576_RS03115, HMPREF0576_RS03120, HMPREF0576_RS08590, HMPREF0576_RS00845, HMPREF0576_RS01670, HMPREF0576_RS02405, HMPREF0576_RS03565

Subsystem: Pyrimidine synthesis